Pathway: Butanoate metabolism - Streptomyces tirandamycinicus
KEGG pathway stir00650
Organism: Streptomyces tirandamycinicus (Prokaryotes > Bacteria > Actinomycetota > Streptomyces)
The steps and any description are KEGG's general ones. This genome's genes are matched to them by orthology.
Class: Metabolism > Carbohydrate metabolism

GABA (gamma-Aminobutyrate) shunt (module M00027, complete in this genome)
Step 1: L-Glutamate => 4-Aminobutanoate. L-Glutamate <=> 4-Aminobutanoate + CO2 (R00261, EC 4.1.1.15). Catalysed by glutamate decarboxylase: DDW44_16720.
Step 2: 4-Aminobutanoate <=> Succinate semialdehyde. 4-Aminobutanoate + 2-Oxoglutarate <=> Succinate semialdehyde + L-Glutamate (R01648, EC 2.6.1.19). Catalysed by 4-aminobutyrate aminotransferase: DDW44_26205; 4-aminobutyrate aminotransferase / (S)-3-amino-2-methylpropionate transaminase / 5-aminovalerate transaminase: gabT (DDW44_22435).
Step 3: Succinate semialdehyde => Succinate. Succinate semialdehyde + NAD+ + H2O <=> Succinate + NADH + H+ (R00713, EC 1.2.1.16). Catalysed by succinate-semialdehyde dehydrogenase / glutarate-semialdehyde dehydrogenase: DDW44_15860, gabD2 (DDW44_18360). Alternatively: Succinate semialdehyde + NADP+ + H2O <=> Succinate + NADPH + H+ (R00714, EC 1.2.1.16, 1.2.1.79). Catalysed by succinate-semialdehyde dehydrogenase / glutarate-semialdehyde dehydrogenase: DDW44_15860, gabD2.

Ketone body biosynthesis, acetyl-CoA => acetoacetate/3-hydroxybutyrate/acetone (module M00088, partly present)
Step 1: Acetyl-CoA <=> Acetoacetyl-CoA. 2 Acetyl-CoA <=> CoA + Acetoacetyl-CoA (R00238, EC 2.3.1.9). Catalysed by acetyl-CoA C-acetyltransferase: DDW44_11800, DDW44_12820, DDW44_21175, DDW44_27075, DDW44_29685.
Step 2: Acetoacetyl-CoA + Acetyl-CoA => (S)-3-Hydroxy-3-methylglutaryl-CoA. Reaction R01978. No gene is listed for this step.
Step 3: (S)-3-Hydroxy-3-methylglutaryl-CoA => Acetoacetate + Acetyl-CoA. (S)-3-Hydroxy-3-methylglutaryl-CoA <=> Acetyl-CoA + Acetoacetate (R01360, EC 4.1.3.4). Catalysed by hydroxymethylglutaryl-CoA lyase: DDW44_08975.
Step 4: Acetoacetate <=> (R)-3-Hydroxybutanoate. (R)-3-Hydroxybutanoate + NAD+ <=> Acetoacetate + NADH + H+ (R01361, EC 1.1.1.30). Catalysed by 3-hydroxybutyrate dehydrogenase: DDW44_30055.
Step 5: From the product of step 3: Acetoacetate => Acetone. Reaction R01366. No gene is listed for this step.

Further reactions
- Acetoacetate => Acetoacetyl-CoA. ATP + Acetoacetate + CoA <=> AMP + Diphosphate + Acetoacetyl-CoA (R01357, EC 6.2.1.16). Catalysed by acetoacetyl-CoA synthetase: DDW44_10965.
- Propan-2-ol <=> Acetone. Propan-2-ol + NAD+ <=> Acetone + NADH + H+ (R10703, EC 1.1.1.-). Catalysed by NAD+-dependent secondary alcohol dehydrogenase Adh1: DDW44_30110.
- Succinate <=> Fumarate. Quinone + Succinate <=> Hydroquinone + Fumarate (R02164, EC 1.3.5.1). Catalysed by succinate dehydrogenase flavoprotein subunit: DDW44_18730, DDW44_19820, DDW44_28425; succinate dehydrogenase iron-sulfur subunit: DDW44_18725, DDW44_19815, DDW44_28430; succinate dehydrogenase cytochrome b subunit: sdhC (DDW44_18740), DDW44_28420; succinate dehydrogenase membrane anchor subunit: DDW44_18735.
- Pyruvate => (S)-2-Acetolactate. (S)-2-Acetolactate + CO2 <=> 2 Pyruvate (R00226, EC 2.2.1.6). Catalysed by acetolactate synthase I/II/III large subunit: DDW44_08855, DDW44_21630, DDW44_31140; acetolactate synthase I/III small subunit: DDW44_21635.
- Pyruvate => Acetyl-CoA. 2 Reduced ferredoxin + Acetyl-CoA + CO2 + 2 H+ <=> 2 Oxidized ferredoxin + Pyruvate + CoA (R01196, EC 1.2.7.11). Catalysed by 2-oxoglutarate/2-oxoacid ferredoxin oxidoreductase subunit alpha: DDW44_17575, DDW44_23695; 2-oxoglutarate/2-oxoacid ferredoxin oxidoreductase subunit beta: DDW44_17570, DDW44_23690.
- Butanal => Butanoyl-CoA. Butanal + CoA + NAD+ <=> Butanoyl-CoA + NADH + H+ (R01172, EC 1.2.1.10). Catalysed by acetaldehyde dehydrogenase: DDW44_01590.
- Crotonoyl-CoA <=> (S)-3-Hydroxybutanoyl-CoA. (S)-3-Hydroxybutanoyl-CoA <=> Crotonoyl-CoA + H2O (R03026, EC 4.2.1.17). Catalysed by enoyl-CoA hydratase: DDW44_21415; 3-hydroxyacyl-CoA dehydrogenase / enoyl-CoA hydratase / 3-hydroxybutyryl-CoA epimerase: DDW44_27080.
- (S)-3-Hydroxybutanoyl-CoA <=> Acetoacetyl-CoA. (S)-3-Hydroxybutanoyl-CoA + NAD+ <=> Acetoacetyl-CoA + NADH + H+ (R01975, EC 1.1.1.35). Catalysed by 3-hydroxyacyl-CoA dehydrogenase / enoyl-CoA hydratase / 3-hydroxybutyryl-CoA epimerase: DDW44_27080.
- (S)-3-Hydroxybutanoyl-CoA <=> Acetoacetyl-CoA. (S)-3-Hydroxybutanoyl-CoA + NADP+ <=> Acetoacetyl-CoA + NADPH + H+ (R01976, EC 1.1.1.157). Catalysed by 3-hydroxybutyryl-CoA dehydrogenase: DDW44_00290, DDW44_02020, DDW44_12830, DDW44_15410, DDW44_21105, DDW44_25480, DDW44_26360.
- (S)-3-Hydroxybutanoyl-CoA <=> (R)-3-Hydroxybutanoyl-CoA (R03276, EC 5.1.2.3). Catalysed by 3-hydroxyacyl-CoA dehydrogenase / enoyl-CoA hydratase / 3-hydroxybutyryl-CoA epimerase: DDW44_27080.
- Crotonoyl-CoA => Butanoyl-CoA. Butanoyl-CoA + NADP+ <=> Crotonoyl-CoA + NADPH + H+ (R09738, EC 1.3.1.86). Catalysed by crotonyl-CoA reductase: ccrA (DDW44_26350).
- Maleic acid <=> Fumarate (R01087, EC 5.2.1.1). Catalysed by maleate isomerase: DDW44_09195.
- Glutaconyl-1-CoA => Crotonoyl-CoA. Glutaconyl-1-CoA <=> Crotonoyl-CoA + CO2 (R03028, EC 1.3.8.6, 7.2.4.5). Catalysed by glutaconyl-CoA/methylmalonyl-CoA decarboxylase subunit delta: DDW44_00020.

Modules complete in this genome
- GABA (gamma-Aminobutyrate) shunt (M00027)
